Pathway: Butanoate metabolism - Streptomyces gardneri
KEGG pathway sgx00650
Organism: Streptomyces gardneri (Prokaryotes > Bacteria > Actinomycetota > Streptomyces)
Genes are placed on KEGG's reference pathway by orthology. The organism may not use every step.
Class: Metabolism > Carbohydrate metabolism

[GABA (gamma-Aminobutyrate) shunt (module M00027, complete in this genome)]
(1) L-Glutamate => 4-Aminobutanoate. L-Glutamate <=> 4-Aminobutanoate + CO2 (R00261, EC 4.1.1.15). Catalysed by glutamate decarboxylase: H4W23_18355.
(2) 4-Aminobutanoate <=> Succinate semialdehyde. 4-Aminobutanoate + 2-Oxoglutarate <=> Succinate semialdehyde + L-Glutamate (R01648, EC 2.6.1.19). Catalysed by 4-aminobutyrate aminotransferase: H4W23_31780; 4-aminobutyrate aminotransferase / (S)-3-amino-2-methylpropionate transaminase / 5-aminovalerate transaminase: gabT (H4W23_28925).
(3) Succinate semialdehyde => Succinate. Succinate semialdehyde + NAD+ + H2O <=> Succinate + NADH + H+ (R00713, EC 1.2.1.16). Catalysed by succinate-semialdehyde dehydrogenase / glutarate-semialdehyde dehydrogenase: H4W23_03955, H4W23_24620. Alternatively: Succinate semialdehyde + NADP+ + H2O <=> Succinate + NADPH + H+ (R00714, EC 1.2.1.16, 1.2.1.79). Catalysed by succinate-semialdehyde dehydrogenase / glutarate-semialdehyde dehydrogenase: H4W23_03955, H4W23_24620.

[Ketone body biosynthesis, acetyl-CoA => acetoacetate/3-hydroxybutyrate/acetone (module M00088, partly present)]
(1) Acetyl-CoA <=> Acetoacetyl-CoA. 2 Acetyl-CoA <=> CoA + Acetoacetyl-CoA (R00238, EC 2.3.1.9). Catalysed by acetyl-CoA C-acetyltransferase: H4W23_32550, H4W23_38450, H4W23_03710, H4W23_12110, H4W23_16325, H4W23_27590.
(2) Acetoacetyl-CoA + Acetyl-CoA => (S)-3-Hydroxy-3-methylglutaryl-CoA. Reaction R01978. No gene is listed for this step.
(3) (S)-3-Hydroxy-3-methylglutaryl-CoA => Acetoacetate + Acetyl-CoA. (S)-3-Hydroxy-3-methylglutaryl-CoA <=> Acetyl-CoA + Acetoacetate (R01360, EC 4.1.3.4). Catalysed by hydroxymethylglutaryl-CoA lyase: H4W23_14840.
(4) Acetoacetate <=> (R)-3-Hydroxybutanoate. (R)-3-Hydroxybutanoate + NAD+ <=> Acetoacetate + NADH + H+ (R01361, EC 1.1.1.30). Catalysed by 3-hydroxybutyrate dehydrogenase: H4W23_38815, H4W23_05305.
(5) From the product of step 3: Acetoacetate => Acetone. Reaction R01366. No gene is listed for this step.

[Further reactions]
Acetoacetate <=> Acetoacetyl-CoA. Succinyl-CoA + Acetoacetate <=> Succinate + Acetoacetyl-CoA (R00410, EC 2.8.3.5). Catalysed by 3-oxoacid CoA-transferase subunit A: H4W23_37145, H4W23_38805; 3-oxoacid CoA-transferase subunit B: H4W23_37150, H4W23_38800.
Acetoacetate => Acetoacetyl-CoA. ATP + Acetoacetate + CoA <=> AMP + Diphosphate + Acetoacetyl-CoA (R01357, EC 6.2.1.16). Catalysed by acetoacetyl-CoA synthetase: H4W23_04775, H4W23_06850.
Propan-2-ol <=> Acetone. Propan-2-ol + NAD+ <=> Acetone + NADH + H+ (R10703, EC 1.1.1.-). Catalysed by alcohol dehydrogenase: H4W23_34775, H4W23_04270.
Succinate <=> Fumarate. Quinone + Succinate <=> Hydroquinone + Fumarate (R02164, EC 1.3.5.1). Catalysed by succinate dehydrogenase flavoprotein subunit: H4W23_35635, H4W23_24980, H4W23_26230; succinate dehydrogenase iron-sulfur subunit: H4W23_35640, H4W23_24975, H4W23_26225; succinate dehydrogenase cytochrome b subunit: H4W23_35630, sdhC (H4W23_24990); succinate dehydrogenase membrane anchor subunit: H4W23_24985.
Pyruvate => Acetyl-CoA. Acetyl-CoA + Formate <=> CoA + Pyruvate (R00212, EC 2.3.1.54). Catalysed by formate C-acetyltransferase: pflB (H4W23_17075).
Pyruvate => (S)-2-Acetolactate. (S)-2-Acetolactate + CO2 <=> 2 Pyruvate (R00226, EC 2.2.1.6). Catalysed by acetolactate synthase I/II/III large subunit: H4W23_28170, H4W23_14750; acetolactate synthase I/III small subunit: ilvN (H4W23_28175).
Diacetyl => (S)-Acetoin. Diacetyl + NADH + H+ <=> (S)-Acetoin + NAD+ (R09078, EC 1.1.1.304). Catalysed by meso-butanediol dehydrogenase / (S,S)-butanediol dehydrogenase / diacetyl reductase: H4W23_01450.
(S)-Acetoin <=> (S,S)-Butane-2,3-diol. (S,S)-Butane-2,3-diol + NAD+ <=> (S)-Acetoin + NADH + H+ (R03707, EC 1.1.1.76). Catalysed by meso-butanediol dehydrogenase / (S,S)-butanediol dehydrogenase / diacetyl reductase: H4W23_01450.
Pyruvate => Acetyl-CoA. 2 Reduced ferredoxin + Acetyl-CoA + CO2 + 2 H+ <=> 2 Oxidized ferredoxin + Pyruvate + CoA (R01196, EC 1.2.7.11). Catalysed by 2-oxoglutarate/2-oxoacid ferredoxin oxidoreductase subunit alpha: H4W23_23810; 2-oxoglutarate/2-oxoacid ferredoxin oxidoreductase subunit beta: H4W23_23805.
Butanal => Butanoyl-CoA. Butanal + CoA + NAD+ <=> Butanoyl-CoA + NADH + H+ (R01172, EC 1.2.1.10). Catalysed by acetaldehyde dehydrogenase: H4W23_38495.
Butanoyl-CoA => Crotonoyl-CoA. Butanoyl-CoA + FAD <=> FADH2 + Crotonoyl-CoA (R01175, EC 1.3.8.1). Catalysed by butyryl-CoA dehydrogenase: H4W23_02740.
Crotonoyl-CoA <=> (S)-3-Hydroxybutanoyl-CoA. (S)-3-Hydroxybutanoyl-CoA <=> Crotonoyl-CoA + H2O (R03026, EC 4.2.1.17). Catalysed by enoyl-CoA hydratase: H4W23_02185, H4W23_27915; 3-hydroxyacyl-CoA dehydrogenase / enoyl-CoA hydratase / 3-hydroxybutyryl-CoA epimerase: H4W23_32555.
(S)-3-Hydroxybutanoyl-CoA <=> Acetoacetyl-CoA. (S)-3-Hydroxybutanoyl-CoA + NAD+ <=> Acetoacetyl-CoA + NADH + H+ (R01975, EC 1.1.1.35). Catalysed by 3-hydroxyacyl-CoA dehydrogenase / enoyl-CoA hydratase / 3-hydroxybutyryl-CoA epimerase: H4W23_32555.
(S)-3-Hydroxybutanoyl-CoA <=> Acetoacetyl-CoA. (S)-3-Hydroxybutanoyl-CoA + NADP+ <=> Acetoacetyl-CoA + NADPH + H+ (R01976, EC 1.1.1.157). Catalysed by 3-hydroxybutyryl-CoA dehydrogenase: H4W23_31965, H4W23_34085, H4W23_07840, H4W23_20075, H4W23_27520.
(S)-3-Hydroxybutanoyl-CoA <=> (R)-3-Hydroxybutanoyl-CoA (R03276, EC 5.1.2.3). Catalysed by 3-hydroxyacyl-CoA dehydrogenase / enoyl-CoA hydratase / 3-hydroxybutyryl-CoA epimerase: H4W23_32555.
Crotonoyl-CoA => Butanoyl-CoA. Butanoyl-CoA + NADP+ <=> Crotonoyl-CoA + NADPH + H+ (R09738, EC 1.3.1.86). Catalysed by crotonyl-CoA reductase: ccrA (H4W23_31955).
meso-2,3-Butanediol <=> (R)-Acetoin. meso-2,3-Butanediol + NAD+ <=> (R)-Acetoin + NADH + H+ (R10505, EC 1.1.1.-). Catalysed by meso-butanediol dehydrogenase / (S,S)-butanediol dehydrogenase / diacetyl reductase: H4W23_01450.

[Modules complete in this genome]
GABA (gamma-Aminobutyrate) shunt (M00027)
